Pathway: Motor proteins - Gavia stellata (red-throated loon)
KEGG pathway gste04814
Organism: Gavia stellata (red-throated loon) (Eukaryotes > Animals > Birds > other Neoaves)
Derived from the reference map by orthology, which does not show that the pathway is active here.
Only part of this genome's gene assignments is listed here.
Class: Cellular Processes > Cell motility

## Genes
  DCTN1 (104256821): LOW QUALITY PROTEIN: dynactin subunit 1 [K04648]
  ACTG1 (104256358): actin, cytoplasmic 2-like [K05692]
  ACTB (104259915): actin, cytoplasmic 2 isoform X1 [K05692]
  MYL1 (104253005): myosin light chain 1\/3, skeletal muscle isoform [K05738]
  TNNC1 (104260022): troponin C, slow skeletal and cardiac muscles [K05865]
  104252323: tubulin alpha-3 chain [K07374]
  104252655: tubulin alpha-8 chain [K07374]
  104256489: LOW QUALITY PROTEIN: tubulin alpha-3 chain-like [K07374]
  104256490: tubulin alpha-1D chain-like [K07374]
  TUBB1 (104252222): tubulin beta-1 chain isoform X1 [K07375]
  TUBB4B (104255793): tubulin beta chain isoform X1 [K07375]
  TUBB6 (104262250): tubulin beta-5 chain [K07375]
  MYO3B (104262832): myosin-IIIb [K08834; EC 2.7.11.1]
  TPM3 (104261487): tropomyosin alpha-3 chain isoform X1 [K09290]
  MYL2 (104252284): myosin regulatory light chain 2A, cardiac muscle isoform-like [K10351]
  MYH10 (104250786): myosin-10 [K10352]
  MYH11 (104261916): LOW QUALITY PROTEIN: myosin-11-like [K10352]
  MYH9 (104263238): myosin-9 [K10352]
  ACTA1 (104254254): actin, alpha skeletal muscle [K10354]
  MYO1E (104255817): unconventional myosin-Ie [K10356]
  MYO1B (104255971): unconventional myosin-Ib [K10356]
  MYO1C (104259721): unconventional myosin-Ic isoform X1 [K10356]
  MYO1H (104262513): unconventional myosin-Ih [K10356]
  MYO1D (104262613): LOW QUALITY PROTEIN: unconventional myosin-Id [K10356]
  MYO5A (104256303): unconventional myosin-Va [K10357]
  MYO5C (104260270): unconventional myosin-Vc [K10357]
  104261266: LOW QUALITY PROTEIN: unconventional myosin-Vb-like [K10357]
  MYO5B (104261794): unconventional myosin-Vb [K10357]
  MYO7A (104255853): LOW QUALITY PROTEIN: unconventional myosin-VIIa-like [K10359]
  MYO9B (104250731): LOW QUALITY PROTEIN: unconventional myosin-IXb [K10360]
  MYO9A (104262315): unconventional myosin-IXa [K10360]
  CAPZA3 (104254045): F-actin-capping protein subunit alpha-2-like [K10364]
  CAPZA1 (104260794): F-actin-capping protein subunit alpha-1 [K10364]
  CAPZA2 (104263138): LOW QUALITY PROTEIN: F-actin-capping protein subunit alpha-2 [K10364]
  CAPZB (104259680): F-actin-capping protein subunit beta isoform X1 [K10365]
  TNNI1 (104259369): troponin I, slow skeletal muscle [K10371]
  TPM1 (104252780): tropomyosin alpha-3 chain-like [K10373]
  TPM4 (104262858): tropomyosin alpha-1 chain-like [K10375]
  TUBG1 (104260725): LOW QUALITY PROTEIN: tubulin gamma-1 chain-like [K10389]
  TUBD1 (104264049): tubulin delta chain isoform X1 [K10390]
  TUBE1 (104263175): tubulin epsilon chain [K10391]
  KIF1B (104263046): LOW QUALITY PROTEIN: kinesin-like protein KIF1B [K10392]
  KIF2A (104251234): kinesin-like protein KIF2A [K10393]
  KIF24 (104251788): kinesin-like protein KIF24 [K10393]
  KIF2B (104254553): LOW QUALITY PROTEIN: kinesin-like protein KIF2A [K10393]
  KIF2C (104259075): kinesin-like protein KIF2C isoform X1 [K10393]
  KIF3A (104264518): kinesin-like protein KIF3A [K10394]
  KIF4A (104256138): chromosome-associated kinesin KIF4A [K10395]
  KIF5C (104258697): kinesin heavy chain isoform 5C [K10396; EC 5.6.1.3]
  KIF5B (104260165): kinesin-1 heavy chain [K10396; EC 5.6.1.3]
  KIF9 (104255549): kinesin-like protein KIF9 [K10397]
  KIF11 (104262022): kinesin-like protein KIF11 [K10398]
  KIF15 (104262401): kinesin-like protein KIF15 [K10400]
  KIF18A (104258198): kinesin-like protein KIF18A [K10401]
  KIF20A (104250799): kinesin-like protein KIF20A [K10402]
  104254588: kinesin-like protein KIF20A [K10402]
  KIF20B (104262005): kinesin-like protein KIF20B [K10402]
  104258306: LOW QUALITY PROTEIN: kinesin-like protein KIF26B [K10404]
  KIF26A (104259569): kinesin-like protein KIF26A [K10404]
  KLC1 (104259379): kinesin light chain 1 isoform X1 [K10407]
  KLC4 (104263418): kinesin light chain 1-like [K10407]
  DNAH12 (104250881): dynein heavy chain 12, axonemal-like [K10408]
  DNAH7 (104251827): dynein heavy chain 7, axonemal [K10408]
  DNAH10 (104253282): LOW QUALITY PROTEIN: dynein heavy chain 10, axonemal [K10408]
  DNAH1 (104254085): dynein heavy chain 1, axonemal [K10408]
  DNAH3 (104255617): dynein heavy chain 3, axonemal [K10408]
  104255862: uncharacterized protein LOC104255862 [K10408]
  DNAH9 (104261777): dynein heavy chain 9, axonemal [K10408]
  DNAI1 (104258460): dynein intermediate chain 1, axonemal [K10409]
  DNALI1 (104253764): axonemal dynein light intermediate polypeptide 1 [K10410]
  DNAL1 (104253780): dynein light chain 1, axonemal isoform X1 [K10411]
  DNAL4 (104264687): dynein light chain 4, axonemal [K10412]
  DYNC1H1 (104262988): LOW QUALITY PROTEIN: cytoplasmic dynein 1 heavy chain 1 [K10413]
  DYNC1I1 (104250268): cytoplasmic dynein 1 intermediate chain 1 [K10415]
  DYNC1I2 (104258341): cytoplasmic dynein 1 intermediate chain 2 isoform X1 [K10415]
  DYNC1LI1 (104251413): cytoplasmic dynein 1 light intermediate chain 1 [K10416]
  DYNC1LI2 (104252225): cytoplasmic dynein 1 light intermediate chain 2 [K10416]
  DYNC2LI1 (104251190): cytoplasmic dynein 2 light intermediate chain 1 [K10417]
  104253315: dynein light chain 1, cytoplasmic-like [K10418]
  DYNLL2 (104260234): dynein light chain 2, cytoplasmic [K10418]
  DYNLRB1 (104252639): dynein light chain roadblock-type 1 [K10419]
  DYNLRB2 (104261606): dynein light chain roadblock-type 2 [K10419]
  DYNLT3 (104251962): dynein light chain Tctex-type 3 [K10420]
  DYNLT1 (104263667): dynein light chain Tctex-type 1-like [K10420]
  DCTN3 (104251072): dynactin subunit 3 [K10425]
  DCTN4 (104264224): dynactin subunit 4 isoform X1 [K10426]
  DCTN5 (104252698): dynactin subunit 5 isoform X1 [K10427]
  DNAI2 (104263466): dynein intermediate chain 2, axonemal [K11143]
  CENPE (104264027): LOW QUALITY PROTEIN: centromere-associated protein E [K11498]
  TNNI2 (104264167): troponin I, fast skeletal muscle [K12043]
  TNNT2 (104255232): LOW QUALITY PROTEIN: troponin T, cardiac muscle [K12045]
  TNNT3 (104261846): troponin T, fast skeletal muscle [K12046]
  ACTA2 (104256877): actin, aortic smooth muscle isoform X1 [K12313]
  ACTC1 (104251775): actin, alpha cardiac muscle 1 [K12314]
  104259123: actin, alpha skeletal muscle B-like isoform X1 [K12314]
  104251539: unconventional myosin-X-like [K12559]
  MYO10 (104262631): LOW QUALITY PROTEIN: unconventional myosin-X-like [K12559]
  MYL3 (104254004): myosin light chain 3 [K12749]
  MYL4 (104252401): myosin light chain, embryonic [K12750]
  MYL9 (104257431): myosin regulatory light polypeptide 9 isoform X1 [K12755]
  MYL10 (104263125): myosin regulatory light chain 2B, cardiac muscle isoform [K12756]
  104252976: myosin regulatory light chain 2, smooth muscle minor isoform isoform X1 [K12757]
  104263261: myosin regulatory light chain 2, smooth muscle minor isoform-like isoform X1 [K12757]
  STARD9 (104264412): stAR-related lipid transfer protein 9 [K16491]
  ACTR1A (104260326): alpha-centractin [K16575]
  ACTR10 (104253843): actin-related protein 10 [K16576]
  BICDL1 (104254469): bicaudal D-related protein 1 [K16756]
  KIF23 (104251166): kinesin-like protein KIF23 [K17387]
  KIF13B (104255933): kinesin-like protein KIF13B [K17914]
  KIF13A (104258805): kinesin-like protein KIF13A [K17914]
  KIF14 (104262776): kinesin-like protein KIF14 [K17915]
  KIF16B (104258645): kinesin-like protein KIF16B [K17916]
  KIF25 (104253680): kinesin-like protein KIF25 [K18627]
  KIF7 (104264295): LOW QUALITY PROTEIN: kinesin-like protein KIF7 [K18806]
  KIF3B (104251753): kinesin-like protein KIF3B [K20196]
  KIF3C (104259509): kinesin-like protein KIF3C [K20197]
  KIF17 (104260159): LOW QUALITY PROTEIN: kinesin-like protein KIF17 [K20198]
  MYO7B (104256170): unconventional myosin-VIIb [K21868]
  KIF21B (104258820): kinesin-like protein KIF21B [K24185]
  KIF21A (104260102): kinesin-like protein KIF21A [K24185]
  KIF27 (104250684): kinesin-like protein KIF27 [K24186]
  MYH7B (104253638): myosin-7B-like [K24220]
  104260947: myosin heavy chain, skeletal muscle, adult [K24220]
  MYH15 (104261224): myosin heavy chain, cardiac muscle isoform [K24220]
  104264183: myosin-3-like [K24220]
  104264614: myosin-3-like [K24220]
  DNAI3 (104251676): WD repeat-containing protein 63 [K24722]
  DNAI4 (104263287): LOW QUALITY PROTEIN: WD repeat-containing protein 78 [K24723]
  KIFAP3 (104257767): kinesin-associated protein 3 [K25388]
  DYNLT2 (104253526): tctex1 domain-containing protein 3 [K25419]
  MYO19 (104250963): unconventional myosin-XIX [K25838]
  KIF18B (104263467): kinesin-like protein KIF18B [K26156]
  KIF19 (104255754): kinesin-like protein KIF19 [K26157]
